# Coenzyme metabolism > iron-sulfur cluster assembly machinery > mitochondrial ISC system > transfer phase > assembly factor (IBA57)

Organism: Phyllostachys edulis
Source: MapMan bin assignment (PLAZA 5.0)

Genes assigned to this bin (1):
- PH02Gene13010

Identifier: 7.11.2.2.4
Parent bin: Coenzyme metabolism > iron-sulfur cluster assembly machinery > mitochondrial ISC system > transfer phase
